Biosynthesis of various plant secondary metabolites - Chryseobacterium nepalense
KEGG pathway cnp00999
Organism: Chryseobacterium nepalense (Prokaryotes > Bacteria > Bacteroidota > Chryseobacterium)
Genes are placed on KEGG's reference pathway by orthology. The organism may not use every step.
Class: Metabolism > Biosynthesis of other secondary metabolites

[Reactions]
* L-Methionine => S-Adenosyl-L-methionine. Orthophosphate + Diphosphate + S-Adenosyl-L-methionine <=> ATP + L-Methionine + H2O (R00177, EC 2.5.1.6). Catalysed by S-adenosylmethionine synthetase: metK (M0D58_09890).
* cis-beta-D-Glucosyl-2-hydroxycinnamate => cis-2-Hydroxycinnamate. cis-beta-D-Glucosyl-2-hydroxycinnamate + H2O <=> cis-2-Hydroxycinnamate + D-Glucose (R04998, EC 3.2.1.21). Catalysed by beta-glucosidase: M0D58_01405, M0D58_01625, bglX (M0D58_01990), bglX (M0D58_04915), M0D58_05535, M0D58_05750.

[Compounds on the reference map, across all species]
S-Adenosyl-L-methionine; Acetyl-CoA; Oxaloacetate; L-Aspartate; L-Methionine; Phosphoenolpyruvate; L-Tryptophan; L-Phenylalanine; L-Tyrosine; Malonyl-CoA; Anthranilate; Agmatine; p-Coumaroyl-CoA; Chorismate; Prephenate; Caffeoyl-CoA; Geranylgeranyl diphosphate; Feruloyl-CoA; trans-Cinnamate; trans,trans-Farnesyl diphosphate; Indole; Shikimate; Coniferyl alcohol; Squalene; Bergaptol; Xanthotoxol; (S)-2,3-Epoxysqualene; 1-O-Galloyl-beta-D-glucose; 3-(2-Hydroxyphenyl)propanoate; Gallate; Scopolin; Bergapten; Scopoletin; trans-2-Hydroxycinnamate; Xanthotoxin; Isopimpinellin; Dihydrocoumarin; 3-Dehydroshikimate; 5-Hydroxyxanthotoxin; Indoleglycerol phosphate; p-Coumaroylagmatine; Pentagalloylglucose; DIMBOA-glucoside; trans-beta-D-Glucosyl-2-hydroxycinnamate; Nicotianamine; (+)-Pinoresinol; cis-2-Hydroxycinnamate; cis-beta-D-Glucosyl-2-hydroxycinnamate; Coumarin; Zeaxanthin; Dronabinol; Cannabidiol; Gramine; Hordatine A; Hordatine B; Crocetin; Crocin; beta-Amyrin; Echinocystic acid; Ginsenoside Rg1; Quillaic acid; Angelicin; Esculetin; Fraxetin; Marmesin; Psoralen; Scoparone; Umbelliferone; Deoxypodophyllotoxin; Dihydroanhydropodorhizol; Lariciresinol; Matairesinol; Cannabidiolic acid; Podophyllotoxin; 3-Hydroxyindolin-2-one; Indolin-2-one; 2'-Deoxymugineic acid; 3''-Deamino-3''-oxonicotianamine; Mugineic acid; 3-Epihydroxymugineic acid; 3-Epihydroxy-2'-deoxymugineic acid; HBOA; DIBOA; DIBOA-glucoside; Picrocrocin; Safranal; Oleanolic acid; trans-Crocetin (beta-D-glucosyl) (beta-D-gentibiosyl) ester; TRIBOA-glucoside; Isoscopoletin; Osthenol; Demethylsuberosin; Secoisolariciresinol; Feruloylagmatine; (+)-Columbianetin; Crocetin dialdehyde; (3S)-3-Hydroxycyclocitral; Dammarenediol-II; beta-D-Glucosyl crocetin; Bis(beta-D-glucosyl) crocetin; beta-D-Gentiobiosyl crocetin; Cannabigerolate; 3,5,7-Trioxododecanoyl-CoA; 2,4-Dihydroxy-6-pentylbenzoate; (-)-Lariciresinol; (-)-Pinoresinol; (+)-Secoisolariciresinol; Ginsenoside Rb1; Protopanaxadiol; Protopanaxatriol; Ginsenoside Rd; Ginsenoside Rg3; Ginsenoside F2; Ginsenoside F1; beta-Citraurin; Bursehernin; (-)-5'-Demethylyatein; Pluviatolide; 6-Hydroxyferuloyl-CoA; 3-(Aminomethyl)indole; (1H-Indol-3-yl)-N-methylmethanamine; Delta9-Tetrahydrocannabinolate; Sideretin; 2,4-Dihydroxycinnamoyl-CoA; Ginsenoside C-K; (20S)-Ginsenoside Rh2; Ginsenoside Rh1; Bergamottin; Epoxybergamottin; 6',7'-Dihydroxybergamottin; 3,5-Dehydroshikimate; 5,8-Dihydroxypsoralen; 8-Hydroxybergapten; 6,7,8-Trihydroxycoumarin; Quillaic acid 3-O-beta-D-glucuronide; Quillaic acid 3-O-beta-D-galactosyl-1,2-beta-D-glucuronide; Quillaic acid 3-O-beta-D-xylosyl-1,3-(beta-D-galactosyl-1,2)-beta-D-glucuronide; Quillaic acid 3-O-alpha-L-rhamnosyl-1,3-(beta-D-galactosyl-1,2)-beta-D-glucuronide; Quillaic acid 3-O-beta-D-xylosyl-1,3-(beta-D-galactosyl-1,2)-beta-D-glucuronide-28-O-beta-D-fucoside; Quillaic acid 3-O-alpha-L-rhamnosyl-1,3-(beta-D-galactosyl-1,2)-beta-D-glucuronide-28-O-beta-D-fucoside; Quillaic acid 3-O-beta-D-xylosyl-1,3-(beta-D-galactosyl-1,2)-beta-D-glucuronide-28-O-alpha-L-rhamnosyl-1,2-beta-D-fucoside; Quillaic acid 3-O-alpha-L-rhamnosyl-1,3-(beta-D-galactosyl-1,2)-beta-D-glucuronide-28-O-alpha-L-rhamnosyl-1,2-beta-D-fucoside; Quillaic acid 3-O-beta-D-xylosyl-1,3-(beta-D-galactosyl-1,2)-beta-D-glucuronide-28-O-beta-D-xylosyl-1,4-alpha-L-rhamnosyl-1,2-beta-D-fucoside; Quillaic acid 3-O-alpha-L-rhamnosyl-1,3-(beta-D-galactosyl-1,2)-beta-D-glucuronide-28-O-beta-D-xylosyl-1,4-alpha-L-rhamnosyl-1,2-beta-D-fucoside; Quillaic acid 3-O-beta-D-xylosyl-1,3-(beta-D-galactosyl-1,2)-beta-D-glucuronide-28-O-beta-D-xylosyl-1,3-beta-D-xylosyl-1,4-alpha-L-rhamnosyl-1,2-beta-D-fucoside; Quillaic acid 3-O-alpha-L-rhamnosyl-1,3-(beta-D-galactosyl-1,2)-beta-D-glucuronide-28-O-beta-D-xylosyl-1,3-beta-D-xylosyl-1,4-alpha-L-rhamnosyl-1,2-beta-D-fucoside; Quillaic acid 3-O-beta-D-xylosyl-1,3-(beta-D-galactosyl-1,2)-beta-D-glucuronide-28-O-beta-D-apiosyl-1,3-beta-D-xylosyl-1,4-alpha-L-rhamnosyl-1,2-beta-D-fucoside; Quillaic acid 3-O-alpha-L-rhamnosyl-1,3-(beta-D-galactosyl-1,2)-beta-D-glucuronide-28-O-beta-D-apiosyl-1,3-beta-D-xylosyl-1,4-alpha-L-rhamnosyl-1,2-beta-D-fucoside; Quillaic acid 3-O-beta-D-xylosyl-1,3-(beta-D-galactosyl-1,2)-beta-D-glucuronide 28-O-beta-D-apiosyl-1,3-beta-D-xylosyl-1,4-(beta-D-glucosyl-1,3)-alpha-L-rhamnosyl-1,2-(alpha-L-rhamnosyl-1,3)-4-O-acetyl-beta-D-fucoside

[Related pathways]
* Glycolysis / Gluconeogenesis; Citrate cycle (TCA cycle); Cysteine and methionine metabolism; Phenylalanine, tyrosine and tryptophan biosynthesis; Terpenoid backbone biosynthesis
